Succinyl-CoA degradation in Plenodomus tracheiphilus IPT5

Class: Ketone metabolism. Proteins placed by automatic annotation (unreviewed entries).

Sub-pathway: acetoacetyl-CoA from succinyl-CoA
Step 1 of 1: 3-oxoacid CoA-transferase (EC 2.8.3.5). Genes: T440DRAFT_459832 (A0A6A7ARH8), T440DRAFT_389538 (A0A6A7BEL5)
  a 3-oxo acid + succinyl-CoA = a 3-oxoacyl-CoA + succinate [RHEA:24564]
